Siroheme biosynthesis in Bacillus safensis

Class: Porphyrin-containing compound metabolism. Proteins placed by automatic annotation (unreviewed entries).

Sub-pathway: sirohydrochlorin from precorrin-2
Step 1 of 1: precorrin-2 dehydrogenase (EC 1.3.1.76). Genes: sirC (FX981_03849, A0A5C0WLN9)
  precorrin-2 + NAD(+) = sirohydrochlorin + NADH + 2 H(+) [RHEA:15613]
